Lipoprotein biosynthesis (diacylglyceryl transfer) in Thermophagus xiamenensis

Class: Protein modification. Proteins placed by automatic annotation (unreviewed entries).

Member: phosphatidylglycerol--prolipoprotein diacylglyceryl transferase (EC 2.5.1.145). Genes: lgt (SAMN05444380_11489, A0A1I2C0C3)
  L-cysteinyl-[prolipoprotein] + a 1,2-diacyl-sn-glycero-3-phospho-(1'-sn-glycerol) = an S-1,2-diacyl-sn-glyceryl-L-cysteinyl-[prolipoprotein] + sn-glycerol 1-phosphate + H(+) [RHEA:56712]
